Thiamine diphosphate biosynthesis in Nitrosococcus oceani ATCC 19707

Class: Cofactor biosynthesis. Proteins placed by automatic annotation (unreviewed entries).

Sub-pathway: thiamine diphosphate from thiamine phosphate
Step 1 of 1: thiamine-phosphate kinase (EC 2.7.4.16). Genes: thiL (Noc_0804, Q3JCX9)
  thiamine phosphate + ATP = thiamine diphosphate + ADP [RHEA:15913]

Not placed at a step:
Other members. Genes: Noc_2269 (Q3J8W9), Noc_1265 (Q3JBN0)
